Organism: Thermoactinomyces mirandus. Proteins placed by automatic annotation (unreviewed entries).

Other members. Genes: H2C83_10980 (A0A7W1XTA5)

Pathway: hopanoid biosynthesis (secondary metabolite biosynthesis) in Thermoactinomyces mirandus.
